Organism: Vibrio gigantis. Proteins placed by automatic annotation (unreviewed entries).

Sub-pathway: 1-deoxy-D-xylulose 5-phosphate from D-glyceraldehyde 3-phosphate and pyruvate
Step 1 of 1: 1-deoxy-D-xylulose-5-phosphate synthase (EC 2.2.1.7). Genes: dxs (F4W18_12305, A0A5M9NZ87)
  D-glyceraldehyde 3-phosphate + pyruvate + H(+) = 1-deoxy-D-xylulose 5-phosphate + CO2 [RHEA:12605]

Pathway: 1-deoxy-D-xylulose 5-phosphate biosynthesis (metabolic intermediate biosynthesis) in Vibrio gigantis.
